A KEGG organism pathway
Organism: Streptomyces tanashiensis (Prokaryotes > Bacteria > Actinomycetota > Streptomyces)
Projected from a reference pathway through KEGG orthologs, so not all of it need apply to this organism.

## Reactions
* 5-Fluoromuconolactone => 2-Maleylacetate. 5-Fluoromuconolactone + H2O <=> 2-Maleylacetate + Hydrofluoric acid (R08120, EC 3.1.1.45). Catalysed by carboxymethylenebutenolidase: LDH80_00800.
* 4-Fluoromuconolactone => 2-Maleylacetate. 4-Fluoromuconolactone + H2O <=> 2-Maleylacetate + Hydrofluoric acid (R08121, EC 3.1.1.45). Catalysed by carboxymethylenebutenolidase: LDH80_00800.

This pathway is Fluorobenzoate degradation - Streptomyces tanashiensis.
KEGG pathway staa00364
Class: Metabolism > Xenobiotics biodegradation and metabolism
